Folate biosynthesis - Nocardia terpenica
KEGG pathway ntp00790
Organism: Nocardia terpenica (Prokaryotes > Bacteria > Actinomycetota > Nocardia)
Derived from the reference map by orthology, which does not show that the pathway is active here.
Class: Metabolism > Metabolism of cofactors and vitamins

## Tetrahydrofolate biosynthesis, GTP => THF (module M00126, complete in this genome)
1) GTP => Formamidopyrimidine nucleoside triphosphate. GTP + H2O <=> Formamidopyrimidine nucleoside triphosphate (R00428, EC 3.5.4.16). Catalysed by GTP cyclohydrolase IA: folE (CRH09_02900).
2) Formamidopyrimidine nucleoside triphosphate => 2,5-Diaminopyrimidine nucleoside triphosphate. Formamidopyrimidine nucleoside triphosphate + H2O <=> 2,5-Diaminopyrimidine nucleoside triphosphate + Formate (R05046, EC 3.5.4.16). Catalysed by GTP cyclohydrolase IA: folE.
3) 2,5-Diaminopyrimidine nucleoside triphosphate <=> 2,5-Diamino-6-(5'-triphosphoryl-3',4'-trihydroxy-2'-oxopentyl)-amino-4-oxopyrimidine (R05048, EC 3.5.4.16). Catalysed by GTP cyclohydrolase IA: folE.
4) 2,5-Diamino-6-(5'-triphosphoryl-3',4'-trihydroxy-2'-oxopentyl)-amino-4-oxopyrimidine => 7,8-Dihydroneopterin 3'-triphosphate. 7,8-Dihydroneopterin 3'-triphosphate + H2O <=> 2,5-Diamino-6-(5'-triphosphoryl-3',4'-trihydroxy-2'-oxopentyl)-amino-4-oxopyrimidine (R04639, EC 3.5.4.16). Catalysed by GTP cyclohydrolase IA: folE.
5) 7,8-Dihydroneopterin 3'-triphosphate => Dihydroneopterin phosphate. Reaction R04638. No gene is listed for this step.
6) Dihydroneopterin phosphate => 7,8-Dihydroneopterin. Reaction R04621. No gene is listed for this step.
Alternative to steps 5-6: 7,8-Dihydroneopterin 3'-triphosphate => 7,8-Dihydroneopterin. 7,8-Dihydroneopterin 3'-triphosphate + 3 H2O <=> 7,8-Dihydroneopterin + 3 Orthophosphate (R04620, EC 3.1.3.1). Catalysed by alkaline phosphatase: CRH09_07710.
7) 7,8-Dihydroneopterin => 6-(Hydroxymethyl)-7,8-dihydropterin. 7,8-Dihydroneopterin <=> Glycolaldehyde + 6-(Hydroxymethyl)-7,8-dihydropterin (R03504, EC 4.1.2.25). Catalysed by 7,8-dihydroneopterin aldolase/epimerase/oxygenase: folB (CRH09_02910).
8) 6-(Hydroxymethyl)-7,8-dihydropterin => 6-Hydroxymethyl-7,8-dihydropterin diphosphate. ATP + 6-(Hydroxymethyl)-7,8-dihydropterin <=> AMP + 6-Hydroxymethyl-7,8-dihydropterin diphosphate (R03503, EC 2.7.6.3). Catalysed by 2-amino-4-hydroxy-6-hydroxymethyldihydropteridine diphosphokinase: folK (CRH09_02915).
9) From the product of step 7: 6-(Hydroxymethyl)-7,8-dihydropterin => Dihydropteroate. 6-(Hydroxymethyl)-7,8-dihydropterin + 4-Aminobenzoate <=> Dihydropteroate + H2O (R03066, EC 2.5.1.15). Catalysed by dihydropteroate synthase: folP (CRH09_02905).
10) From the product of step 8: 6-Hydroxymethyl-7,8-dihydropterin diphosphate => Dihydropteroate. 6-Hydroxymethyl-7,8-dihydropterin diphosphate + 4-Aminobenzoate <=> Diphosphate + Dihydropteroate (R03067, EC 2.5.1.15). Catalysed by dihydropteroate synthase: folP.
11) Dihydropteroate => Dihydrofolate. ATP + Dihydropteroate + L-Glutamate <=> ADP + Orthophosphate + Dihydrofolate (R02237, EC 6.3.2.12, 6.3.2.17). Catalysed by dihydrofolate synthase / folylpolyglutamate synthase: CRH09_10075, CRH09_31990.
12) Dihydrofolate <=> Tetrahydrofolate. Tetrahydrofolate + NAD+ <=> Dihydrofolate + NADH + H+ (R00936, EC 1.5.1.3). Catalysed by dihydrofolate reductase: CRH09_31775, CRH09_35720. Alternatively: Tetrahydrofolate + NADP+ <=> Dihydrofolate + NADPH + H+ (R00939, EC 1.5.1.3). Catalysed by dihydrofolate reductase: CRH09_31775, CRH09_35720.

## Molybdenum cofactor biosynthesis, GTP => molybdenum cofactor (module M00880, partly present)
1) GTP => (8S)-3',8-Cyclo-7,8-dihydroguanosine 5'-triphosphate. GTP + S-Adenosyl-L-methionine + Reduced acceptor <=> (8S)-3',8-Cyclo-7,8-dihydroguanosine 5'-triphosphate + 5'-Deoxyadenosine + L-Methionine + Acceptor (R09394, EC 4.1.99.22). Catalysed by GTP 3',8-cyclase: CRH09_28965.
2) (8S)-3',8-Cyclo-7,8-dihydroguanosine 5'-triphosphate => Precursor Z. (8S)-3',8-Cyclo-7,8-dihydroguanosine 5'-triphosphate + H2O <=> Precursor Z + Diphosphate (R11372, EC 4.6.1.17). Catalysed by cyclic pyranopterin monophosphate synthase: CRH09_28975.
3) Precursor Z => Molybdopterin. Precursor Z + 2 Thiocarboxy-[sulfur-carrier protein] <=> Molybdopterin + 2 Sulfur-carrier protein (R09395, EC 2.8.1.12). Catalysed by molybdopterin synthase catalytic subunit: CRH09_28980.
4) Molybdopterin => Adenylated molybdopterin. Reaction R09726. No gene is listed for this step.
5) Adenylated molybdopterin => Molybdoenzyme molybdenum cofactor. Adenylated molybdopterin + Molybdate <=> Molybdoenzyme molybdenum cofactor + AMP + H2O (R09735, EC 2.10.1.1). Catalysed by molybdopterin molybdotransferase: CRH09_28970, CRH09_35445.

## Further reactions
GTP => 2,5-Diamino-6-(5-phospho-D-ribosylamino)pyrimidin-4(3H)-one. GTP + 4 H2O <=> Formate + 2,5-Diamino-6-(5-phospho-D-ribosylamino)pyrimidin-4(3H)-one + 2 Orthophosphate (R00425, EC 3.5.4.25). Catalysed by GTP cyclohydrolase II: CRH09_19190, CRH09_36490; 3,4-dihydroxy 2-butanone 4-phosphate synthase / GTP cyclohydrolase II: CRH09_22330.
7,8-Dihydroneopterin => 7,8-Dihydroxanthopterin. 7,8-Dihydroneopterin + Oxygen <=> 7,8-Dihydroxanthopterin + Formate + Glycolaldehyde (R11037, EC 1.13.11.81). Catalysed by 7,8-dihydroneopterin aldolase/epimerase/oxygenase: folB.
7,8-Dihydroneopterin <=> 7,8-Dihydromonapterin (R11073, EC 5.1.99.8). Catalysed by 7,8-dihydroneopterin aldolase/epimerase/oxygenase: folB.
Dihydrofolate <=> Folate. Dihydrofolate + NAD+ <=> Folate + NADH + H+ (R02235, EC 1.5.1.3). Catalysed by dihydrofolate reductase: CRH09_31775, CRH09_35720.
Folate => Tetrahydrofolate. Tetrahydrofolate + 2 NAD+ <=> Folate + 2 NADH + 2 H+ (R00937, EC 1.5.1.3). Catalysed by dihydrofolate reductase: CRH09_31775, CRH09_35720.
Tetrahydrofolate <=> THF-L-glutamate. ATP + Tetrahydrofolate + L-Glutamate <=> ADP + Orthophosphate + THF-L-glutamate (R00942, EC 6.3.2.17). Catalysed by dihydrofolate synthase / folylpolyglutamate synthase: CRH09_10075, CRH09_31990.
Folate => Tetrahydrofolate. Tetrahydrofolate + 2 NADP+ <=> Folate + 2 NADPH + 2 H+ (R00940, EC 1.5.1.3). Catalysed by dihydrofolate reductase: CRH09_31775, CRH09_35720.
Dihydrofolate <=> Folate. Dihydrofolate + NADP+ <=> Folate + NADPH + H+ (R02236, EC 1.5.1.3). Catalysed by dihydrofolate reductase: CRH09_31775, CRH09_35720.
Tetrahydrobiopterin => 4a-Hydroxytetrahydrobiopterin. L-Phenylalanine + Tetrahydrobiopterin + Oxygen <=> L-Tyrosine + 4a-Hydroxytetrahydrobiopterin (R07211, EC 1.14.16.1). Catalysed by phenylalanine-4-hydroxylase: CRH09_06320.
4a-Hydroxytetrahydrobiopterin => Dihydrobiopterin. 4a-Hydroxytetrahydrobiopterin <=> Dihydrobiopterin + H2O (R04734, EC 4.2.1.96). Catalysed by 4a-hydroxytetrahydrobiopterin dehydratase: CRH09_33585.
7,8-Dihydrobiopterin => Tetrahydrobiopterin. Tetrahydrobiopterin + NADP+ <=> 7,8-Dihydrobiopterin + NADPH + H+ (R11765, EC 1.5.1.3). Catalysed by dihydrofolate reductase: CRH09_31775, CRH09_35720.
Chorismate => 4-Amino-4-deoxychorismate. Chorismate + L-Glutamine <=> 4-Amino-4-deoxychorismate + L-Glutamate (R01716, EC 2.6.1.85). Catalysed by para-aminobenzoate synthetase component II: CRH09_00185; para-aminobenzoate synthetase: pabB (CRH09_11590), pabB (CRH09_21925).
4-Amino-4-deoxychorismate => 4-Aminobenzoate. 4-Amino-4-deoxychorismate <=> 4-Aminobenzoate + Pyruvate (R05553, EC 4.1.3.38). Catalysed by 4-amino-4-deoxychorismate lyase: CRH09_03835.
5-Phospho-alpha-D-ribose 1-diphosphate + 4-Hydroxybenzoate => 4-(beta-D-Ribofuranosyl)phenol 5'-phosphate. 5-Phospho-alpha-D-ribose 1-diphosphate + 4-Hydroxybenzoate <=> 4-(beta-D-Ribofuranosyl)phenol 5'-phosphate + CO2 + Diphosphate (R11102, EC 2.4.2.54). Catalysed by beta-ribofuranosylaminobenzene 5'-phosphate synthase: CRH09_08300.
THF-polyglutamate <=> THF-polyglutamate. ATP + THF-polyglutamate(n) + L-Glutamate <=> ADP + Orthophosphate + THF-polyglutamate(n+1) (R04241, EC 6.3.2.17). Catalysed by dihydrofolate synthase / folylpolyglutamate synthase: CRH09_10075, CRH09_31990.

## Compounds on the reference map, across all species
GTP; Tetrahydrofolate; 5-Phospho-alpha-D-ribose 1-diphosphate; 4-Hydroxybenzoate; Chorismate; Glycolaldehyde; Dihydrobiopterin; Tetrahydrobiopterin; Dihydrofolate; Folate; 4-Aminobenzoate; Sepiapterin; Dihydropteroate; 5,6,7,8-Tetrahydromethanopterin; 6-(Hydroxymethyl)-7,8-dihydropterin; 2,5-Diamino-6-(5-phospho-D-ribosylamino)pyrimidin-4(3H)-one; Pyrimidodiazepine; 7,8-Dihydrobiopterin; THF-polyglutamate; 6-Pyruvoyltetrahydropterin; 6-Lactoyl-5,6,7,8-tetrahydropterin; 6-Hydroxymethyl-7,8-dihydropterin diphosphate; 7,8-Dihydroneopterin; 7,8-Dihydroneopterin 3'-triphosphate; Formamidopyrimidine nucleoside triphosphate; 2,5-Diaminopyrimidine nucleoside triphosphate; Molybdopterin; Dihydroneopterin phosphate; Neopterin; 7,8-Dihydromethanopterin; 2,5-Diamino-6-(5'-triphosphoryl-3',4'-trihydroxy-2'-oxopentyl)-amino-4-oxopyrimidine; Biopterin; THF-L-glutamate; 4-Amino-4-deoxychorismate; 4a-Hydroxytetrahydrobiopterin; 7-Cyano-7-carbaguanine; 7-Aminomethyl-7-carbaguanine; Molybdoenzyme molybdenum cofactor; Precursor Z; Tetrahydrosarcinapterin; Adenylated molybdopterin; Guanylyl molybdenum cofactor; 6-Carboxy-5,6,7,8-tetrahydropterin; 7-Carboxy-7-carbaguanine; L-threo-Tetrahydrobiopterin; 4-(beta-D-Ribofuranosyl)aniline 5'-phosphate; N-[(7,8-Dihydropterin-6-yl)methyl]-4-(beta-D-ribofuranosyl)aniline 5'-phosphate; 7,8-Dihydroneopterin 2'-phosphate; 7,8-Dihydroneopterin 2',3'-cyclic phosphate; 5,6,7,8-Tetrahydromonapterin; 7,8-Dihydromonapterin; 7,8-Dihydroxanthopterin; 7,8-Dihydromonapterin 3'-triphosphate; 4-(beta-D-Ribofuranosyl)phenol 5'-phosphate; (8S)-3',8-Cyclo-7,8-dihydroguanosine 5'-triphosphate; Cytidylyl molybdenum cofactor; Thio-molybdenum cofactor; 6-(1'-Hydroxy-2'-oxopropyl)-tetrahydropterin

## Modules complete in this genome
Tetrahydrofolate biosynthesis, GTP => THF (M00126)

## Related pathways
Purine metabolism; Benzoate degradation; Phenylalanine, tyrosine and tryptophan biosynthesis; One carbon pool by folate; Methane metabolism
